Nucleotide excision repair - Bacteroides eggerthii
KEGG pathway beg03420
Organism: Bacteroides eggerthii (Prokaryotes > Bacteria > Bacteroidota > Bacteroides)
Projected from a reference pathway through KEGG orthologs, so not all of it need apply to this organism.
Class: Genetic Information Processing > Replication and repair

Genes:
  mfd (INE88_00310): Transcription-repair-coupling factor [K03723; EC 5.6.2.4]
  uvrA_1 (INE88_00691): UvrABC system protein A [K03701]
  uvrA_2 (INE88_03640): UvrABC system protein A [K03701]
  uvrB (INE88_03632): UvrABC system protein B [K03702]
  INE88_01738: Tox-URI1 protein [K03703]
  pcrA (INE88_03602): ATP-dependent DNA helicase PcrA [K03657; EC 5.6.2.4]
  polA (INE88_01743): DNA polymerase I [K02335; EC 2.7.7.7]
  ligA (INE88_03844): DNA ligase [K01972; EC 6.5.1.2]
